Organism: Physcomitrella patens

Inferred computationally, by protein orthology, from the curated rice pathway; names of forms and residue numbers follow that pathway's proteins.

Steps:

(1) chlorophyll a+diphosphate->chlorophyllide a+phytyl-PP
chlorophyll a + PPi => chlorophyllide a + phytyl-PP
Takes place in: plastid stroma
Where:
  phytyl-PP = (E)-3,7,11,15-tetramethylhexadec-2-en-1-yl diphosphate

Pathway: Chlorophyll cycle
Plant Reactome R-PPA-1119320; GO: chlorophyll cycle (GO:0033354)

Part of: Cofactor biosyntheses